Sec pathway in Megasphaera elsdenii DSM 20460

Genome GCF_003010495.1 (Negativicutes); 6 of 9 orthologous groups present.

- SecA, Preprotein translocase subunit SecA (COG0653): C6362_RS08780 (WP_014017017.1, 821 aa)
- SecE, Preprotein translocase subunit SecE (COG0690): C6362_RS03475 (WP_014015373.1, 79 aa)
- SecY, Preprotein translocase subunit SecY (COG0201): C6362_RS05550 (WP_014015755.1, 420 aa)
- Srp, Signal recognition particle GTPase Srp/Ffh (COG0541): C6362_RS06870 (WP_014015996.1, 450 aa)
- FtsY, Signal recognition particle GTPase FtsY (COG0552): C6362_RS08565 (WP_014017056.1, 314 aa)
- YidC, Membrane protein insertase Oxa1/YidC/SpoIIIJ (COG0706): C6362_RS04030 (WP_230579106.1, 215 aa)
Not found in this genome: SecB (COG1952), SecG (COG1314), Oxa1 (COG1422)
